7-cyano-7-deazaguanine biosynthesis in Polaromonas naphthalenivorans CJ2

Class: Purine metabolism. Proteins placed by automatic annotation (unreviewed entries).

Member: 6-carboxytetrahydropterin synthase (EC 4.1.2.50). Genes: Pnap_1046 (A1VL35)
  7,8-dihydroneopterin 3'-triphosphate + H2O = 6-carboxy-5,6,7,8-tetrahydropterin + triphosphate + acetaldehyde + 2 H(+) [RHEA:27966]
Member: 7-carboxy-7-deazaguanine synthase (EC 4.3.99.3). Genes: queE (Pnap_1045, A1VL34)
  6-carboxy-5,6,7,8-tetrahydropterin + H(+) = 7-carboxy-7-carbaguanine + NH4(+) [RHEA:27974]
